Organism: Schrenkiella parvula
Source: MapMan bin assignment (PLAZA 5.0)

Genes assigned to this bin (1):
- Sp6g24920

MapMan bin: Protein biosynthesis > translation initiation > Pre-Initiation Complex (PIC) module > eIF2 Met-tRNA binding factor activity > eIF2-GDP recycling complex (eIF2B) > component eIF2B-gamma
Identifier: 17.4.1.2.3.3
Parent bin: Protein biosynthesis > translation initiation > Pre-Initiation Complex (PIC) module > eIF2 Met-tRNA binding factor activity > eIF2-GDP recycling complex (eIF2B)
